Pathway: Novobiocin biosynthesis - Methanobacterium ferruginis
KEGG pathway mfeg00401
Organism: Methanobacterium ferruginis (Prokaryotes > Archaea > Methanobacteriota > Methanobacterium)
The steps and any description are KEGG's general ones. This genome's genes are matched to them by orthology.
Only part of this genome's gene assignments is listed here.
Class: Metabolism > Biosynthesis of other secondary metabolites

Reactions
  L-Tyrosine <=> 3-(4-Hydroxyphenyl)pyruvate. L-Tyrosine + 2-Oxoglutarate <=> 3-(4-Hydroxyphenyl)pyruvate + L-Glutamate (R00734, EC 2.6.1.1). Catalysed by aspartate aminotransferase: GCM10025860_24400, GCM10025860_26040.
